# Methane metabolism - Kocuria rhizophila
KEGG pathway krh00680
Organism: Kocuria rhizophila (Prokaryotes > Bacteria > Actinomycetota > Kocuria)
Projected from a reference pathway through KEGG orthologs, so not all of it need apply to this organism.
Class: Metabolism > Energy metabolism

Methane is metabolized principally by methanotrophs and methanogens in the global carbon cycle. Methanotrophs consume methane as the only source of carbon, while methanogens produce methane as a metabolic byproduct. Methylotrophs, which are microorganisms that can obtain energy for growth by oxidizing one-carbon compounds, such as methanol and methane, are situated between methanotrophs and methanogens. Methanogens can obtain energy for growth by converting a limited number of substrates to methane under anaerobic conditions. Three types of methanogenic pathways are known: CO2 to methane, methanol to methane, and acetate to methane. Methanogens use 2-mercaptoethanesulfonate (CoM; coenzyme M) as the terminal methyl carrier in methanogenesis and have four enzymes for CoM biosynthesis. Coenzyme B-Coenzyme M heterodisulfide reductase (Hdr), requiring for the final reaction steps of methanogenic pathway, is divided into two types: cytoplasmic HdrABC in most methanogens and membrane-bound HdrED in Methanosarcina species. In methanotrophs and methyltrophs methane is oxidized to form formaldehyde, which is at the diverging point for further oxidation to CO2 for energy source and assimilation for biosynthesis. There are three pathways that convert formaldehyde to C2 or C3 compounds: serine pathway, ribulose monophosphate pathway, and xylulose monophosphate pathway. The first two pathways are found in prokaryotes and the third is found in yeast. As a special case of methylotrophs, various amines can be used as carbon sources in trimethylamine metabolism.

## Serine biosynthesis, glycerate-3P => serine (module M00020, complete in this genome)
(1) 3-Phospho-D-glycerate => 3-Phosphonooxypyruvate. 3-Phospho-D-glycerate + NAD+ <=> 3-Phosphonooxypyruvate + NADH + H+ (R01513, EC 1.1.1.95). Catalysed by D-3-phosphoglycerate dehydrogenase / 2-oxoglutarate reductase: serA (KRH_20570).
(2) 3-Phosphonooxypyruvate => O-Phospho-L-serine. O-Phospho-L-serine + 2-Oxoglutarate <=> 3-Phosphonooxypyruvate + L-Glutamate (R04173, EC 2.6.1.52). Catalysed by phosphoserine aminotransferase: serC (KRH_18280).
(3) O-Phospho-L-serine => L-Serine. O-Phospho-L-serine + H2O <=> L-Serine + Orthophosphate (R00582, EC 3.1.3.3). Catalysed by phosphoserine phosphatase: serB (KRH_12440).

## Formaldehyde assimilation, ribulose monophosphate pathway (module M00345, partly present)
(1) D-Ribulose 5-phosphate + Formaldehyde => D-arabino-Hex-3-ulose 6-phosphate. Reaction R05338. No gene is listed for this step.
(2) D-arabino-Hex-3-ulose 6-phosphate => D-Fructose 6-phosphate. Reaction R05339. No gene is listed for this step.
(3) D-Fructose 6-phosphate => D-Fructose 1,6-bisphosphate. ATP + D-Fructose 6-phosphate <=> ADP + D-Fructose 1,6-bisphosphate (R00756, EC 2.7.1.11). Catalysed by ATP-dependent phosphofructokinase / diphosphate-dependent phosphofructokinase: KRH_05770.
(4) D-Fructose 1,6-bisphosphate <=> D-Glyceraldehyde 3-phosphate. D-Fructose 1,6-bisphosphate <=> Glycerone phosphate + D-Glyceraldehyde 3-phosphate (R01068, EC 4.1.2.13). Catalysed by fructose-bisphosphate aldolase, class II: fbaA (KRH_01940).

## Further reactions
* Glycine => L-Serine. 5,10-Methylenetetrahydrofolate + Glycine + H2O <=> Tetrahydrofolate + L-Serine (R00945, EC 2.1.2.1). Catalysed by glycine hydroxymethyltransferase: glyA (KRH_18000).
* L-Serine => Hydroxypyruvate. L-Serine + Glyoxylate <=> Hydroxypyruvate + Glycine (R00588, EC 2.6.1.45). Catalysed by alanine-glyoxylate transaminase / serine-glyoxylate transaminase / serine-pyruvate transaminase: KRH_19950.
* 2-Phospho-D-glycerate <=> Phosphoenolpyruvate. 2-Phospho-D-glycerate <=> Phosphoenolpyruvate + H2O (R00658, EC 4.2.1.11). Catalysed by enolase 1/2/3: eno (KRH_17820).
* Oxaloacetate => (S)-Malate. (S)-Malate + NAD+ <=> Oxaloacetate + NADH + H+ (R00342, EC 1.1.1.37). Catalysed by malate dehydrogenase: mdh (KRH_08010).
* Acetate <=> Acetyl phosphate. ATP + Acetate <=> ADP + Acetyl phosphate (R00315, EC 2.7.2.1). Catalysed by acetate kinase: ackA (KRH_01500).
* Acetyl phosphate <=> Acetyl-CoA. Acetyl-CoA + Orthophosphate <=> CoA + Acetyl phosphate (R00230, EC 2.3.1.8). Catalysed by phosphate acetyltransferase: pta (KRH_01510).
* Acetate <=> Acetyl-CoA. ATP + Acetate + CoA <=> AMP + Diphosphate + Acetyl-CoA (R00235, EC 6.2.1.1). Catalysed by acetyl-CoA synthetase: KRH_01830, acs (KRH_04560).
* (2R)-3-Sulfolactate => 3-Sulfopyruvate. (2R)-3-Sulfolactate + NAD+ <=> 3-Sulfopyruvate + NADH + H+ (R07136, EC 1.1.1.37). Catalysed by malate dehydrogenase: mdh.
* D-Fructose 1,6-bisphosphate => D-Fructose 6-phosphate. D-Fructose 1,6-bisphosphate + H2O <=> D-Fructose 6-phosphate + Orthophosphate (R00762, EC 3.1.3.11). Catalysed by fructose-1,6-bisphosphatase II: fbp (KRH_17560).
* L-Serine => 5,10-Methylenetetrahydromethanopterin. L-Serine + 5,6,7,8-Tetrahydromethanopterin <=> 5,10-Methylenetetrahydromethanopterin + Glycine + H2O (R09099, EC 2.1.2.1). Catalysed by glycine hydroxymethyltransferase: glyA.
* 2-Phospho-D-glycerate <=> 3-Phospho-D-glycerate (R01518, EC 5.4.2.11). Catalysed by 2,3-bisphosphoglycerate-dependent phosphoglycerate mutase: gpmA (KRH_18770).
* Formate => CO2. Formate + NAD+ <=> H+ + CO2 + NADH (R00519, EC 1.17.1.9). Catalysed by formate dehydrogenase major subunit: KRH_07770; formate dehydrogenase iron-sulfur subunit: KRH_07790.
* Formaldehyde => Formate. Formaldehyde + NAD+ + H2O <=> Formate + NADH + H+ (R00604, EC 1.2.1.46). Catalysed by glutathione-independent formaldehyde dehydrogenase: fdhA (KRH_01410).

## Modules complete in this genome
* Serine biosynthesis, glycerate-3P => serine (M00020)
